L-arginine biosynthesis in Promineifilum breve (SeqCode)

Class: Amino-acid biosynthesis. Proteins placed by automatic annotation (unreviewed entries).

Sub-pathway: L-arginine from L-ornithine and carbamoyl phosphate
Step 2 of 3: argininosuccinate synthase (EC 6.3.4.5). Genes: argG (CFX0092_A3298, A0A160T4W2)
  L-citrulline + L-aspartate + ATP = 2-(N(omega)-L-arginino)succinate + AMP + diphosphate + H(+) [RHEA:10932]
Step 3 of 3: argininosuccinate lyase (EC 4.3.2.1). Genes: argH (CFX0092_A3296, A0A160T5H7)
  2-(N(omega)-L-arginino)succinate = fumarate + L-arginine [RHEA:24020]

Sub-pathway: N(2)-acetyl-L-ornithine from L-glutamate
Step 1 of 4: amino-acid N-acetyltransferase (EC 2.3.1.1); glutamate N-acetyltransferase (EC 2.3.1.35). Genes: argJ (CFX0092_A3297, A0A160T7T9)
  L-glutamate + acetyl-CoA = N-acetyl-L-glutamate + CoA + H(+) [RHEA:24292]
  N(2)-acetyl-L-ornithine + L-glutamate = N-acetyl-L-glutamate + L-ornithine [RHEA:15349]
Step 2 of 4: acetylglutamate kinase (EC 2.7.2.8). Genes: argB (CFX0092_A2945, A0A170PIF8)
  N-acetyl-L-glutamate + ATP = N-acetyl-L-glutamyl 5-phosphate + ADP [RHEA:14629]
Step 3 of 4: N-acetyl-gamma-glutamyl-phosphate reductase (EC 1.2.1.38). Genes: argC (CFX0092_A2946, A0A160T4M8)
  N-acetyl-L-glutamate 5-semialdehyde + phosphate + NADP(+) = N-acetyl-L-glutamyl 5-phosphate + NADPH + H(+) [RHEA:21588]
Step 4 of 4: acetylornithine transaminase (EC 2.6.1.11). Genes: argD (CFX0092_A2944, A0A160T4V0)
  N(2)-acetyl-L-ornithine + 2-oxoglutarate = N-acetyl-L-glutamate 5-semialdehyde + L-glutamate [RHEA:18049]
